L-lysine biosynthesis via DAP pathway in Weissella koreensis

Class: Amino-acid biosynthesis. Proteins placed by automatic annotation (unreviewed entries).

Sub-pathway: LL-2,6-diaminopimelate from (S)-tetrahydrodipicolinate (succinylase route)
Step 3 of 3: succinyl-diaminopimelate desuccinylase (EC 3.5.1.18). Genes: FY536_03515 (A0A7H1MLS2)
  N-succinyl-(2S,6S)-2,6-diaminopimelate + H2O = (2S,6S)-2,6-diaminopimelate + succinate [RHEA:22608]
